One subsystem of Path2Models BMID000000141163, a genome-scale metabolic model of Serratia plymuthica (strain AS9): 81 reactions and 62 genes.
The model assigns no subsystems; reactions are grouped by the KEGG pathway of their KEGG reaction, so a group may be only a fragment of its pathway. Arrows are two-way because the pipeline did not curate directions.

1. ATP:UMP phosphotransferase, EC 2.7.4.14, 2.7.4.22, 2.7.4.25, 2.7.4.4
   UDP + ADP <=> ATP + UMP(2-)  (intracellular)
   Genes: pyrH [SerAS9_3977] or cmk [SerAS9_1679]
   KEGG R00158

2. UMP:diphosphate phospho-alpha-D-ribosyltransferase, EC 2.4.2.9
   uracil + 5-phosphoribosyl diphosphate <=> diphosphate(3-) + UMP(2-)  (intracellular)
   Genes: upp [SerAS9_3730]
   KEGG R00966

3. Orotidine-5'-phosphate:diphosphate phospho-alpha-D-ribosyl-transferase, EC 2.4.2.10
   orotate + 5-phosphoribosyl diphosphate <=> diphosphate(3-) + orotidine 5'-phosphate(3-)  (intracellular)
   Genes: pyrE [SerAS9_4943]
   KEGG R01870

4. orotidine-5'-phosphate carboxy-lyase (UMP-forming), EC 4.1.1.23
   H(+) + orotidine 5'-phosphate(3-) <=> CO(2) + UMP(2-)  (intracellular)
   Genes: pyrF [SerAS9_2642]
   KEGG R00965

5. ATP:uridine 5'-phosphotransferase, EC 2.7.1.48
   H(+) + ADP + UMP(2-) <=> uridine + ATP  (intracellular)
   Genes: udk [SerAS9_1545]
   KEGG R00964

6. UTP:uridine 5'-phosphotransferase, EC 2.7.1.48
   2 H(+) + UDP + UMP(2-) <=> UTP (3-) + uridine  (intracellular)
   Genes: udk [SerAS9_1545]
   KEGG R00967

7. GTP:uridine 5'-phosphotransferase, EC 2.7.1.48
   H(+) + uridine + GTP <=> H(+) + GDP(2-) + UMP(2-)  (intracellular)
   Genes: udk [SerAS9_1545]
   KEGG R00968

8. GTP:cytidine 5'-phosphotransferase, EC 2.7.1.-, 2.7.1.48
   H(+) + cytidine + GTP <=> H(+) + GDP(2-) + CMP  (intracellular)
   Genes: udk [SerAS9_1545]
   KEGG R00517

9. ITP:uridine 5'-phosphotransferase, EC 2.7.1.48
   2 H(+) + UMP(2-) + IDP <=> uridine + ITP(3-)  (intracellular)
   Genes: udk [SerAS9_1545]
   KEGG R00970

10. ITP:cytidine 5'-phosphotransferase, EC 2.7.1.48
   2 H(+) + CMP + IDP <=> cytidine + ITP(3-)  (intracellular)
   Genes: udk [SerAS9_1545]
   KEGG R00962

11. ATP:cytidine 5'-phosphotransferase, EC 2.7.1.-, 2.7.1.48, 2.7.1.76
   H(+) + CMP + ADP <=> ATP + cytidine  (intracellular)
   Genes: udk [SerAS9_1545]
   KEGG R00513

12. UTP:cytidine 5'-phosphotransferase, EC 2.7.1.48
   2 H(+) + UDP + CMP <=> UTP (3-) + cytidine  (intracellular)
   Genes: udk [SerAS9_1545]
   KEGG R00516

13. dATP:cytidine 5'-phosphotransferase, EC 2.7.1.48
   H(+) + CMP + dADP <=> dATP + cytidine  (intracellular)
   Genes: udk [SerAS9_1545]
   KEGG R01548

14. dGTP:cytidine 5'-phosphotransferase, EC 2.7.1.48
   2 H(+) + CMP + dGDP <=> cytidine + dGTP(3-)  (intracellular)
   Genes: udk [SerAS9_1545]
   KEGG R02091

15. dTTP:cytidine 5'-phosphotransferase, EC 2.7.1.48
   2 H(+) + dTDP + CMP <=> cytidine + dTTP(3-)  (intracellular)
   Genes: udk [SerAS9_1545]
   KEGG R02096

16. dCTP:cytidine 5'-phosphotransferase, EC 2.7.1.48
   2 H(+) + CMP + dCDP <=> cytidine + dCTP(3-)  (intracellular)
   Genes: udk [SerAS9_1545]
   KEGG R02371

17. dUTP:cytidine 5'-phosphotransferase, EC 2.7.1.48
   2 H(+) + CMP + dUDP <=> cytidine + dUTP(3-)  (intracellular)
   Genes: udk [SerAS9_1545]
   KEGG R02372

18. Cytidine-5'-monophosphate phosphohydrolase, EC 3.1.3.1, 3.1.3.2, 3.1.3.5
   H2O + CMP <=> cytidine + phosphate  (intracellular)
   Genes: surE [SerAS9_0753] or ushA [SerAS9_1075] or yfbR [SerAS9_3509]
   KEGG R00511

19. Cytidine aminohydrolase, EC 3.5.4.5
   H(+) + H2O + cytidine <=> NH4(+) + uridine  (intracellular)
   Genes: cdd [SerAS9_1537]
   KEGG R01878

20. CTP aminohydrolase, EC 3.5.4.13
   H(+) + H2O + CTP(3-) <=> UTP (3-) + NH4(+)  (intracellular)
   Genes: dcd [SerAS9_1546]
   KEGG R00568

21. UTP:ammonia ligase (ADP-forming), EC 6.3.4.2
   2 H(+) + CTP(3-) + ADP + phosphate <=> UTP (3-) + NH4(+) + ATP  (intracellular)
   Genes: pyrG [SerAS9_0729]
   KEGG R00571

22. Cytosine aminohydrolase, EC 3.5.4.1
   H(+) + H2O + cytosine <=> NH4(+) + uracil  (intracellular)
   Genes: SERAS9_RS23425 [SerAS9_4686]
   KEGG R00974

23. dCTP aminohydrolase, EC 3.5.4.13, 3.5.4.14
   H(+) + H2O + dCTP(3-) <=> NH4(+) + dUTP(3-)  (intracellular)
   Genes: dcd [SerAS9_1546]
   KEGG R02325

24. dUTP:uridine 5'-phosphotransferase, EC 2.7.1.48
   2 H(+) + dUDP + UMP(2-) <=> uridine + dUTP(3-)  (intracellular)
   Genes: udk [SerAS9_1545]
   KEGG R02332

25. 2'-Deoxyuridine 5'-triphosphate:oxydized-thioredoxin 2'-oxidoreductase, EC 1.17.4.2
   thioredoxin disulfide + H2O + dUTP(3-) <=> UTP (3-) + thioredoxin  (intracellular)
   Genes: nrdD [SerAS9_0470]
   KEGG R02023

26. 2'-Deoxyuridine 5'-diphosphate:oxidized-thioredoxin 2'-oxidoreductase, EC 1.17.4.1
   thioredoxin + UDP <=> thioredoxin disulfide + H2O + dUDP  (intracellular)
   Genes: nrdA [SerAS9_3467] or nrdB [SerAS9_3468] or nrdE [SerAS9_3916] or nrdF [SerAS9_3917]
   KEGG R02018

27. ATP:dUDP phosphotransferase, EC 2.7.4.6
   H(+) + ATP + dUDP <=> dUTP(3-) + ADP  (intracellular)
   Genes: ndk [SerAS9_3817]
   KEGG R02331

28. dUTP nucleotidohydrolase, EC 3.6.1.19, 3.6.1.23
   H2O + dUTP(3-) <=> H(+) + diphosphate(3-) + dUMP  (intracellular)
   Genes: dut [SerAS9_4941] or SERAS9_RS21155 [SerAS9_4237]
   KEGG R02100

29. ATP:dUMP phosphotransferase, EC 2.7.4.14, 2.7.4.22, 2.7.4.25, 2.7.4.4, 2.7.4.9, 2.7.4.-
   dUDP + ADP <=> dUMP + ATP  (intracellular)
   Genes: tmk [SerAS9_1857]
   KEGG R02098

30. ATP:deoxyuridine 5'-phosphotransferase, EC 2.7.1.21, 2.7.1.76
   H(+) + dUMP + ADP <=> ATP + 2'-deoxyuridine  (intracellular)
   Genes: SERAS9_RS13665 [SerAS9_2735]
   KEGG R02099

31. Deoxycytidine aminohydrolase, EC 3.5.4.14, 3.5.4.5
   H(+) + H2O + 2'-deoxycytidine <=> NH4(+) + 2'-deoxyuridine  (intracellular)
   Genes: cdd [SerAS9_1537]
   KEGG R02485

32. deoxyuridine:orthophosphate 2-deoxy-D-ribosyltransferase, EC 2.4.2.1, 2.4.2.2, 2.4.2.23, 2.4.2.4
   2'-deoxyuridine + phosphate <=> uracil + 2-deoxy-alpha-D-ribose 1-phosphate(2-)  (intracellular)
   Genes: deoD [SerAS9_0604] or deoA [SerAS9_0602]
   KEGG R02484

33. thymidine:phosphate deoxy-alpha-D-ribosyltransferase, EC 2.4.2.2, 2.4.2.4
   thymidine + phosphate <=> thymine + 2-deoxy-alpha-D-ribose 1-phosphate(2-)  (intracellular)
   Genes: deoA [SerAS9_0602]
   KEGG R01570

34. 5-Methylcytosine aminohydrolase, EC 3.5.4.1
   H(+) + H2O + 5-methylcytosine <=> NH4(+) + thymine  (intracellular)
   Genes: SERAS9_RS23425 [SerAS9_4686]
   KEGG R01411

35. R09983, EC 3.5.1.-
   H(+) + H2O + (Z)-3-aminoacrylate <=> NH4(+) + 3-oxopropanoate  (intracellular)
   Genes: rutD [SerAS9_1765]
   KEGG R09983

36. 3-hydroxypropionate:NADP+ oxidoreductase, EC 1.1.1.-, 1.1.1.298
   H(+) + 3-oxopropanoate + NADPH <=> NADP(+) + 3-hydroxypropanoate  (intracellular)
   Genes: ydfG [SerAS9_2241]
   KEGG R09289

37. NADPH:oxidized-thioredoxin oxidoreductase, EC 1.6.4.5, 1.8.1.9
   H(+) + thioredoxin disulfide + NADPH <=> thioredoxin + NADP(+)  (intracellular)
   Genes: trxB [SerAS9_1661]
   KEGG R02016

38. 2'-Deoxyuridine 5'-triphosphate:oxydized-thioredoxin 2'-oxidoreductase, EC 1.17.4.2
   thioredoxin + CTP(3-) <=> thioredoxin disulfide + H2O + dCTP(3-)  (intracellular)
   Genes: nrdD [SerAS9_0470]
   KEGG R02022

39. dCTP:uridine 5'-phosphotransferase, EC 2.7.1.48
   2 H(+) + dCDP + UMP(2-) <=> uridine + dCTP(3-)  (intracellular)
   Genes: udk [SerAS9_1545]
   KEGG R02327

40. ATP:dCDP phosphotransferase, EC 2.7.4.6
   H(+) + ATP + dCDP <=> dCTP(3-) + ADP  (intracellular)
   Genes: ndk [SerAS9_3817]
   KEGG R02326

41. Deoxycytidine triphosphate:DNA deoxynucleotidyltransferase (DNA-directed), EC 2.7.7.7
   diphosphate(3-) + DNA <=> dCTP(3-) + DNA  (intracellular)
   Genes: dnaN [SerAS9_0002] or SERAS9_RS02540 [SerAS9_0495] or SERAS9_RS03025 [SerAS9_0590] or dnaQ [SerAS9_0836] or dnaX [SerAS9_1063] or holA [SerAS9_1177] or holB [SerAS9_1858] or SERAS9_RS09535 [SerAS9_1890] or SERAS9_RS17065 [SerAS9_3422] or dnaE [SerAS9_3964] or polA [SerAS9_4973]
   KEGG R00377

42. deoxythymidine triphosphate:DNA deoxynucleotidyltransferase (DNA-directed), EC 2.7.7.7
   diphosphate(3-) + DNA <=> dTTP(3-) + DNA  (intracellular)
   Genes: dnaN [SerAS9_0002] or SERAS9_RS02540 [SerAS9_0495] or SERAS9_RS03025 [SerAS9_0590] or dnaQ [SerAS9_0836] or dnaX [SerAS9_1063] or holA [SerAS9_1177] or holB [SerAS9_1858] or SERAS9_RS09535 [SerAS9_1890] or SERAS9_RS17065 [SerAS9_3422] or dnaE [SerAS9_3964] or polA [SerAS9_4973]
   KEGG R00378

43. dTTP:uridine 5'-phosphotransferase, EC 2.7.1.48
   2 H(+) + dTDP + UMP(2-) <=> uridine + dTTP(3-)  (intracellular)
   Genes: udk [SerAS9_1545]
   KEGG R02097

44. ATP:dTDP phosphotransferase, EC 2.7.4.6
   H(+) + dTDP + ATP <=> dTTP(3-) + ADP  (intracellular)
   Genes: ndk [SerAS9_3817]
   KEGG R02093

45. dATP:uridine 5'-phosphotransferase, EC 2.7.1.48
   H(+) + dADP + UMP(2-) <=> dATP + uridine  (intracellular)
   Genes: udk [SerAS9_1545]
   KEGG R01549

46. dGTP:uridine 5'-phosphotransferase, EC 2.7.1.48
   2 H(+) + dGDP + UMP(2-) <=> uridine + dGTP(3-)  (intracellular)
   Genes: udk [SerAS9_1545]
   KEGG R01880

47. Uridine 5'-monophosphate phosphohydrolase, EC 3.1.3.1, 3.1.3.2, 3.1.3.25, 3.1.3.31, 3.1.3.5, 3.1.4.16
   H2O + UMP(2-) <=> uridine + phosphate  (intracellular)
   Genes: surE [SerAS9_0753] or ushA [SerAS9_1075] or yfbR [SerAS9_3509]
   KEGG R00963

48. Uridine:phosphate alpha-D-ribosyltransferase, EC 2.4.2.2, 2.4.2.3
   uridine + phosphate <=> uracil + alpha-D-ribose 1-phosphate(2-)  (intracellular)
   Genes: udp [SerAS9_0200]
   KEGG R01876

49. uracil,FMNH2:oxygen oxidoreductase (uracil hydroxylating, ring-opening), EC 1.14.99.46
   H(+) + (Z)-3-ureidoacrylate peracid + flavin mononucleotide <=> uracil + FMNH2 + dioxygen  (intracellular)
   Genes: rutF [SerAS9_1764] or rutA [SerAS9_1768]
   KEGG R09936

50. uracil hydro-lyase (adding D-ribose 5-phosphate;pseudouridine-5'-phosphate-forming), EC 3.2.-.-, 4.2.1.70
   H2O + pseudouridine 5'-phosphate(2-) <=> uracil + D-ribose 5-phosphate  (intracellular)
   Genes: SERAS9_RS09710 [SerAS9_1926]
   KEGG R01055

51. 2'-Deoxycytidine diphosphate:oxidized-thioredoxin 2'-oxidoreductase, EC 1.17.4.1
   thioredoxin + CDP <=> thioredoxin disulfide + H2O + dCDP  (intracellular)
   Genes: nrdA [SerAS9_3467] or nrdB [SerAS9_3468] or nrdE [SerAS9_3916] or nrdF [SerAS9_3917]
   KEGG R02024

52. ATP:dCMP phosphotransferase, EC 2.7.4.14, 2.7.4.25, 2.7.4.-
   dCDP + ADP <=> dCMP(2-) + ATP  (intracellular)
   Genes: cmk [SerAS9_1679]
   KEGG R01665

53. 2'-Deoxycytidine 5'-monophosphate phosphohydrolase, EC 3.1.3.-, 3.1.3.5
   H2O + dCMP(2-) <=> 2'-deoxycytidine + phosphate  (intracellular)
   Genes: surE [SerAS9_0753] or ushA [SerAS9_1075] or yfbR [SerAS9_3509]
   KEGG R01664

54. dCDP nucleotidohydrolase, EC 3.6.1.12, 3.6.1.15, 3.6.1.19, 3.6.1.6, 3.6.1.9
   H2O + dCDP <=> H(+) + dCMP(2-) + phosphate  (intracellular)
   Genes: cmk [SerAS9_1679]
   KEGG R01667

55. 5,10-Methylenetetrahydrofolate:dUMP C-methyltransferase, EC 2.1.1.45
   (6R)-5,10-methylenetetrahydrofolate + dUMP <=> dTMP + dihydrofolate(2-)  (intracellular)
   Genes: thyA [SerAS9_4010]
   KEGG R02101

56. ATP:dTMP phosphotransferase, EC 2.7.4.12, 2.7.4.9
   dTDP + ADP <=> dTMP + ATP  (intracellular)
   Genes: tmk [SerAS9_1857]
   KEGG R02094

57. Thymidylate 5'-phosphohydrolase, EC 3.1.3.35, 3.1.3.5
   H2O + dTMP <=> thymidine + phosphate  (intracellular)
   Genes: surE [SerAS9_0753] or ushA [SerAS9_1075] or yfbR [SerAS9_3509]
   KEGG R01569

58. ATP:thymidine 5'-phosphotransferase, EC 2.7.1.21
   H(+) + dTMP + ADP <=> ATP + thymidine  (intracellular)
   Genes: SERAS9_RS13665 [SerAS9_2735]
   KEGG R01567

59. UTP:RNA uridylyltransferase, EC 2.7.7.48, 2.7.7.52, 2.7.7.6
   diphosphate(3-) + A 3'-phosphopolynucleotide <=> UTP (3-) + A 3'-phosphopolynucleotide  (intracellular)
   Genes: rpoB [SerAS9_0234] or rpoC [SerAS9_0235] or SERAS9_RS23095 [SerAS9_4617] or rpoZ [SerAS9_4954]
   KEGG R00443

60. polyribonucleotide:phosphate uridylyltransferase, EC 2.7.7.8
   UDP + A 3'-phosphopolynucleotide <=> A 3'-phosphopolynucleotide + phosphate  (intracellular)
   Genes: pnp [SerAS9_0433]
   KEGG R00438

61. CTP:RNA cytidylyltransferase (DNA-directed), EC 2.7.7.48, 2.7.7.6
   A 3'-phosphopolynucleotide + CTP(3-) <=> diphosphate(3-) + A 3'-phosphopolynucleotide  (intracellular)
   Genes: rpoB [SerAS9_0234] or rpoC [SerAS9_0235] or SERAS9_RS23095 [SerAS9_4617] or rpoZ [SerAS9_4954]
   KEGG R00442

62. polyribonucleotide:phosphate cytidylyltransferase, EC 2.7.7.8
   CDP + A 3'-phosphopolynucleotide <=> A 3'-phosphopolynucleotide + phosphate  (intracellular)
   Genes: pnp [SerAS9_0433]
   KEGG R00440

63. Uridine triphosphate pyrophosphohydrolase, EC 3.1.3.31, 3.1.4.1, 3.6.1.19, 3.6.1.23, 3.6.1.8, 3.6.1.9
   H(+) + diphosphate(3-) + UMP(2-) <=> UTP (3-) + H2O  (intracellular)
   Genes: mazG [SerAS9_0728] or SERAS9_RS21155 [SerAS9_4237]
   KEGG R00662

64. ATP:UDP phosphotransferase, EC 2.7.4.6
   H(+) + UDP + ATP <=> UTP (3-) + ADP  (intracellular)
   Genes: ndk [SerAS9_3817]
   KEGG R00156

65. UTP:L-glutamine amido-ligase (ADP-forming), EC 6.3.4.2
   2 H(+) + CTP(3-) + ADP + L-glutamate + phosphate <=> UTP (3-) + H2O + ATP + L-glutamine zwitterion  (intracellular)
   Genes: pyrG [SerAS9_0729]
   KEGG R00573

66. hydrogen-carbonate:L-glutamine amido-ligase (ADP-forming, carbamate-phosphorylating), EC 6.3.5.5
   H2O + 2 ATP + L-glutamine zwitterion + bicarbonate <=> 2 H(+) + carbamoyl phosphate(2-) + 2 ADP + L-glutamate + phosphate  (intracellular)
   Genes: carA [SerAS9_0647] or carB [SerAS9_0648]
   KEGG R00575

67. carbamoyl-phosphate:L-aspartate carbamoyltransferase, EC 2.1.3.2
   H(+) + N-carbamoyl-L-aspartate(2-) + phosphate <=> carbamoyl phosphate(2-) + L-aspartate(1-)  (intracellular)
   Genes: pyrI [SerAS9_0485] or pyrB [SerAS9_0486]
   KEGG R01397

68. CTP diphosphohydrolase (diphosphate-forming), EC 3.6.1.-, 3.6.1.19, 3.6.1.8
   H2O + CTP(3-) <=> H(+) + diphosphate(3-) + CMP  (intracellular)
   Genes: mazG [SerAS9_0728]
   KEGG R00515

69. UDP-glucose glucophosphohydrolase, EC 3.6.1.45, 3.6.1.8, 3.6.1.9
   H2O + UDP-D-glucose(2-) <=> 2 H(+) + UMP(2-) + alpha-D-glucose 1-phosphate(2-)  (intracellular)
   Genes: mazG [SerAS9_0728]
   KEGG R00287

70. (S)-dihydroorotate:fumarate oxidoreductase, EC 1.3.98.1
   orotate + succinate(2-) <=> (S)-dihydroorotate + fumarate(2-)  (intracellular)
   Genes: pyrD [SerAS9_1712]
   KEGG R01867

71. (S)-dihydroorotate amidohydrolase, EC 3.5.2.3
   H2O + (S)-dihydroorotate <=> H(+) + N-carbamoyl-L-aspartate(2-)  (intracellular)
   Genes: pyrC [SerAS9_1841] or SERAS9_RS22385 [SerAS9_4481]
   KEGG R01993

72. (S)-dihydroorotate:quinone oxidoreductase, EC 1.3.5.2
   orotate + a quinol <=> a quinone + (S)-dihydroorotate  (intracellular)
   Genes: pyrD [SerAS9_1712]
   KEGG R01868

73. (S)-dihydroorotate:NAD+ oxidoreductase, EC 1.3.1.14, 1.3.3.2, 1.3.99.11
   H(+) + NADH(2-) + orotate <=> (S)-dihydroorotate + NAD(+)  (intracellular)
   Genes: pyrD [SerAS9_1712]
   KEGG R01869

74. ATP:CDP phosphotransferase, EC 2.7.4.3, 2.7.4.6
   H(+) + CDP + ATP <=> CTP(3-) + ADP  (intracellular)
   Genes: ndk [SerAS9_3817]
   KEGG R00570

75. ATP:CMP phosphotransferase, EC 2.7.4.14, 2.7.4.25, 2.7.4.3
   CDP + ADP <=> ATP + CMP  (intracellular)
   Genes: cmk [SerAS9_1679]
   KEGG R00512

76. ATP:pseudouridine 5'-phosphotransferase, EC 2.7.1.83
   H(+) + pseudouridine 5'-phosphate(2-) + ADP <=> ATP + pseudouridine  (intracellular)
   Genes: SERAS9_RS09705 [SerAS9_1925]
   KEGG R03315

77. 2',3'-Cyclic UMP 3'-nucleotidohydrolase, EC 3.1.4.16
   H2O + 2',3'-cyclic UMP <=> H(+) + 3'-UMP  (intracellular)
   Genes: SERAS9_RS02035 [SerAS9_0393] or SERAS9_RS06295 [SerAS9_1243]
   KEGG R03538

78. 2',3'-Cyclic CMP 3'-nucleotidohydrolase, EC 3.1.4.16
   H2O + 2',3'-cyclic CMP <=> H(+) + 3'-CMP  (intracellular)
   Genes: SERAS9_RS02035 [SerAS9_0393] or SERAS9_RS06295 [SerAS9_1243]
   KEGG R03929

79. (Z)-3-ureidoacrylate-peracid amidohydrolase, EC 3.5.1.-, 3.5.1.110
   H2O + (Z)-3-ureidoacrylate peracid <=> H(+) + (Z)-3-aminoperacrylic acid + carbamate  (intracellular)
   Genes: rutB [SerAS9_1767]
   KEGG R09947

80. R09982
   (Z)-3-aminoperacrylic acid <=> (Z)-3-aminoacrylate  (intracellular)
   Genes: rutC [SerAS9_1766]
   KEGG R09982

81. Ureidoacrylate amidohydrolase, EC 3.5.1.110
   H2O + (Z)-3-ureidoacrylate <=> H(+) + (Z)-3-aminoacrylate + carbamate  (intracellular)
   Genes: rutB [SerAS9_1767]
   KEGG R09980

Subsystem: Pyrimidine metabolism